Transferases: transferring nitrogenous groups (EC 2.6) in the metabolic network rhea_BACAN of Bacillus anthracis

- ornithine aminotransferase: L-glutamate 5-semialdehyde + an L-alpha-amino acid <=> a 2-oxocarboxylate + L-ornithine [generic compartment 1]. Genes: BAS1071. EC 2.6.1.13
- glutamine--fructose-6-phosphate transaminase (isomerizing): beta-D-fructose 6-phosphate + L-glutamine <=> alpha-D-glucosamine 6-phosphate + L-glutamate [generic compartment 1]. Genes: BAS0160. EC 2.6.1.16
- acetylornithine transaminase: N-acetyl-L-glutamate 5-semialdehyde + L-glutamate <=> 2-oxoglutarate + N(2)-acetyl-L-ornithine [generic compartment 1]. Genes: BAS4037. EC 2.6.1.11
- 2-aminoethylphosphonate--pyruvate transaminase: L-alanine + phosphonoacetaldehyde <=> (2-aminoethyl)phosphonate + pyruvate [generic compartment 1]. Genes: BAS1240. EC 2.6.1.37
- histidinol-phosphate transaminase: 2-oxoglutarate + L-histidinol phosphate <=> 3-(imidazol-4-yl)-2-oxopropyl phosphate + L-glutamate [generic compartment 1]. Genes: BAS1428 or BAS2746. EC 2.6.1.9
